Protoporphyrin-IX biosynthesis in Aureobasidium melanogenum CBS 110374

Class: Porphyrin-containing compound metabolism. Proteins placed by automatic annotation (unreviewed entries).

Sub-pathway: 5-aminolevulinate from glycine
Step 1 of 1: 5-aminolevulinate synthase (EC 2.3.1.37). Genes: M437DRAFT_38801 (A0A074WVX8)
  succinyl-CoA + glycine + H(+) = 5-aminolevulinate + CO2 + CoA [RHEA:12921]

Sub-pathway: coproporphyrinogen-III from 5-aminolevulinate
Step 1 of 4: porphobilinogen synthase (EC 4.2.1.24). Genes: M437DRAFT_84743 (A0A074VXF0)
  2 5-aminolevulinate = porphobilinogen + 2 H2O + H(+) [RHEA:24064]
Step 2 of 4: hydroxymethylbilane synthase (EC 2.5.1.61). Genes: M437DRAFT_52906 (A0A074VP57)
  4 porphobilinogen + H2O = hydroxymethylbilane + 4 NH4(+) [RHEA:13185]
Step 4 of 4: uroporphyrinogen decarboxylase (EC 4.1.1.37). Genes: M437DRAFT_42134 (A0A074W5N2)
  uroporphyrinogen III + 4 H(+) = coproporphyrinogen III + 4 CO2 [RHEA:19865]
  uroporphyrinogen I + 4 H(+) = coproporphyrinogen I + 4 CO2 [RHEA:31239]

Sub-pathway: protoporphyrin-IX from protoporphyrinogen-IX
Step 1 of 1: protoporphyrinogen oxidase (EC 1.3.3.4). Genes: M437DRAFT_78632 (A0A074VMF5)
  protoporphyrinogen IX + 3 O2 = protoporphyrin IX + 3 H2O2 [RHEA:25576]

Not placed at a step:
Other members. Genes: M437DRAFT_67963 (A0A074VNV9), M437DRAFT_71567 (A0A074W4K9), M437DRAFT_37744 (A0A074W4Q8)
